Target: Tbc1d12
Organism: Rattus norvegicus (translated from human by orthology)
Evidence: text mining, prediction, high-throughput screens or automatic expansion of pathway diagrams; not curated as such by hand
Identifier: M0R7T9
Protein name: TBC1 domain family member 12

Text-mined or predicted regulation:
Transcription factors without a cited paper, each regulates transcription of Tbc1d12: A0A8I5ZMQ8, A6KC47, E2f4, Egr1, Foxa1, Gata3, Hnf4a, Spi1 [PAZAR, DoRothEA confidence D]